L-alanine degradation via dehydrogenase pathway in Planococcus koreensis

Class: Amino-acid degradation. Proteins placed by automatic annotation (unreviewed entries).

Sub-pathway: NH(3) and pyruvate from L-alanine
Step 1 of 1: alanine dehydrogenase (EC 1.4.1.1). Genes: HNQ44_002060 (A0A7W8CSQ4)
  L-alanine + NAD(+) + H2O = pyruvate + NH4(+) + NADH + H(+) [RHEA:18405]
